One subsystem of AGORA2 Achromobacter xylosoxidans ERR2221244, a genome-scale metabolic model of Achromobacter xylosoxidans ERR2221244, version 2.01: 151 reactions and 79 genes (part 2 of 2).

reaction | equation | compartment | EC | gene rule | PMID
6-methyl-trans-oct-2-enoyl-ACPNAD+ oxidoreductase (A-specific) | 6-methyl-trans-oct-2-enoyl-ACP + H+ + NADH -> 6-methyl-octanoyl-ACP + NAD+ | cytosol | 1.3.1.9 | ERR2221244.contigs.RAST.CDS.648 or ERR2221244.contigs.RAST.CDS.1442 | -
4-methyl-trans-hex-2-enoyl-ACPNAD+ oxidoreductase (A-specific) | 4-methyl-trans-hex-2-enoyl-ACP + H+ + NADH -> 4-methyl-hexanoyl-ACP + NAD+ | cytosol | 1.3.1.9 | ERR2221244.contigs.RAST.CDS.1442 or ERR2221244.contigs.RAST.CDS.648 | -
4-methyl-pentanoyl-ACPmalonyl-[acyl-carrier-protein] C-acyltransferase (decarboxylating) | 4-methyl-pentanoyl-ACP + H+ + Malonyl-[acyl-carrier protein] -> 6-methyl-3-oxo-heptanoyl-ACP + acyl carrier protein + CO2 | cytosol | 2.3.1.41 | ERR2221244.contigs.RAST.CDS.3917 and ERR2221244.contigs.RAST.CDS.3921 | -
6-methyl-3-oxo-heptanoyl-ACPNADP+ oxidoreductase | 6-methyl-3-oxo-heptanoyl-ACP + H+ + NADPH <-> 6-methyl-3-hydroxy-heptanoyl-ACP + NADP+ | cytosol | 1.1.1.100 | ERR2221244.contigs.RAST.CDS.2867 or ERR2221244.contigs.RAST.CDS.4624 or ERR2221244.contigs.RAST.CDS.2822 or ERR2221244.contigs.RAST.CDS.5491 or ERR2221244.contigs.RAST.CDS.3919 or ERR2221244.contigs.RAST.CDS.4256 or ERR2221244.contigs.RAST.CDS.5622 or ERR2221244.contigs.RAST.CDS.2840 or ERR2221244.contigs.RAST.CDS.2394 or ERR2221244.contigs.RAST.CDS.5013 or ERR2221244.contigs.RAST.CDS.5606 or ERR2221244.contigs.RAST.CDS.829 or ERR2221244.contigs.RAST.CDS.612 or ERR2221244.contigs.RAST.CDS.3791 or ERR2221244.contigs.RAST.CDS.2821 or ERR2221244.contigs.RAST.CDS.6227 or ERR2221244.contigs.RAST.CDS.2860 or ERR2221244.contigs.RAST.CDS.3410 or ERR2221244.contigs.RAST.CDS.980 or ERR2221244.contigs.RAST.CDS.2806 or ERR2221244.contigs.RAST.CDS.2828 or ERR2221244.contigs.RAST.CDS.2234 or ERR2221244.contigs.RAST.CDS.4896 or ERR2221244.contigs.RAST.CDS.4608 or ERR2221244.contigs.RAST.CDS.6237 or ERR2221244.contigs.RAST.CDS.3404 or ERR2221244.contigs.RAST.CDS.3231 or ERR2221244.contigs.RAST.CDS.6000 | -
3-oxoacyl-[acyl-carrier-protein] synthase (n-C6:0) | Butyryl-ACP (n-C4:0ACP) + H+ + Malonyl-[acyl-carrier protein] -> 3-Oxohexanoyl-[acyl-carrier protein] + acyl carrier protein + CO2 | cytosol | 2.3.1.41 | ERR2221244.contigs.RAST.CDS.3921 and ERR2221244.contigs.RAST.CDS.3917 | -
3-oxoacyl-[acyl-carrier-protein] reductase (n-C6:0) | 3-Oxohexanoyl-[acyl-carrier protein] + H+ + NADPH <-> (R)-3-Hydroxyhexanoyl-[acyl-carrier protein] + NADP+ | cytosol | 1.1.1.100 | ERR2221244.contigs.RAST.CDS.5622 or ERR2221244.contigs.RAST.CDS.2840 or ERR2221244.contigs.RAST.CDS.4256 or ERR2221244.contigs.RAST.CDS.4624 or ERR2221244.contigs.RAST.CDS.2867 or ERR2221244.contigs.RAST.CDS.3919 or ERR2221244.contigs.RAST.CDS.5491 or ERR2221244.contigs.RAST.CDS.2822 or ERR2221244.contigs.RAST.CDS.2821 or ERR2221244.contigs.RAST.CDS.3410 or ERR2221244.contigs.RAST.CDS.2860 or ERR2221244.contigs.RAST.CDS.6227 or ERR2221244.contigs.RAST.CDS.5606 or ERR2221244.contigs.RAST.CDS.5013 or ERR2221244.contigs.RAST.CDS.2394 or ERR2221244.contigs.RAST.CDS.3791 or ERR2221244.contigs.RAST.CDS.612 or ERR2221244.contigs.RAST.CDS.829 or ERR2221244.contigs.RAST.CDS.2828 or ERR2221244.contigs.RAST.CDS.2234 or ERR2221244.contigs.RAST.CDS.2806 or ERR2221244.contigs.RAST.CDS.980 or ERR2221244.contigs.RAST.CDS.4608 or ERR2221244.contigs.RAST.CDS.6237 or ERR2221244.contigs.RAST.CDS.6000 or ERR2221244.contigs.RAST.CDS.3231 or ERR2221244.contigs.RAST.CDS.3404 or ERR2221244.contigs.RAST.CDS.4896 | -
6-methyl-heptanoyl-ACPmalonyl-[acyl-carrier-protein] C-acyltransferase (decarboxylating) | 6-methyl-heptanoyl-ACP + H+ + Malonyl-[acyl-carrier protein] -> 8-methyl-3-oxo-nonanoyl-ACP + acyl carrier protein + CO2 | cytosol | 2.3.1.41 | ERR2221244.contigs.RAST.CDS.3921 and ERR2221244.contigs.RAST.CDS.3917 | -
8-methyl-3-oxo-nonanoyl-ACPNADP+ oxidoreductase | 8-methyl-3-oxo-nonanoyl-ACP + H+ + NADPH <-> 8-methyl-3-hydroxy-nonanoyl-ACP + NADP+ | cytosol | 1.1.1.100 | ERR2221244.contigs.RAST.CDS.2806 or ERR2221244.contigs.RAST.CDS.980 or ERR2221244.contigs.RAST.CDS.2828 or ERR2221244.contigs.RAST.CDS.2234 or ERR2221244.contigs.RAST.CDS.4896 or ERR2221244.contigs.RAST.CDS.6237 or ERR2221244.contigs.RAST.CDS.4608 or ERR2221244.contigs.RAST.CDS.6000 or ERR2221244.contigs.RAST.CDS.3231 or ERR2221244.contigs.RAST.CDS.3404 or ERR2221244.contigs.RAST.CDS.4624 or ERR2221244.contigs.RAST.CDS.2867 or ERR2221244.contigs.RAST.CDS.3919 or ERR2221244.contigs.RAST.CDS.5491 or ERR2221244.contigs.RAST.CDS.2822 or ERR2221244.contigs.RAST.CDS.2840 or ERR2221244.contigs.RAST.CDS.5622 or ERR2221244.contigs.RAST.CDS.4256 or ERR2221244.contigs.RAST.CDS.5606 or ERR2221244.contigs.RAST.CDS.5013 or ERR2221244.contigs.RAST.CDS.2394 or ERR2221244.contigs.RAST.CDS.3791 or ERR2221244.contigs.RAST.CDS.612 or ERR2221244.contigs.RAST.CDS.829 or ERR2221244.contigs.RAST.CDS.2821 or ERR2221244.contigs.RAST.CDS.3410 or ERR2221244.contigs.RAST.CDS.2860 or ERR2221244.contigs.RAST.CDS.6227 | -
3-oxoacyl-[acyl-carrier-protein] synthase (n-C8:0) | H+ + Hexanoyl-ACP (n-C6:0ACP) + Malonyl-[acyl-carrier protein] -> 3-Oxooctanoyl-[acyl-carrier protein] + acyl carrier protein + CO2 | cytosol | 2.3.1.41 | ERR2221244.contigs.RAST.CDS.3917 and ERR2221244.contigs.RAST.CDS.3921 | -
3-oxoacyl-[acyl-carrier-protein] reductase (n-C8:0) | 3-Oxooctanoyl-[acyl-carrier protein] + H+ + NADPH <-> (R)-3-Hydroxyoctanoyl-[acyl-carrier protein] + NADP+ | cytosol | 1.1.1.100 | ERR2221244.contigs.RAST.CDS.2828 or ERR2221244.contigs.RAST.CDS.2234 or ERR2221244.contigs.RAST.CDS.2806 or ERR2221244.contigs.RAST.CDS.980 or ERR2221244.contigs.RAST.CDS.6237 or ERR2221244.contigs.RAST.CDS.4608 or ERR2221244.contigs.RAST.CDS.3231 or ERR2221244.contigs.RAST.CDS.6000 or ERR2221244.contigs.RAST.CDS.3404 or ERR2221244.contigs.RAST.CDS.4896 or ERR2221244.contigs.RAST.CDS.5622 or ERR2221244.contigs.RAST.CDS.2840 or ERR2221244.contigs.RAST.CDS.4256 or ERR2221244.contigs.RAST.CDS.4624 or ERR2221244.contigs.RAST.CDS.2867 or ERR2221244.contigs.RAST.CDS.3919 or ERR2221244.contigs.RAST.CDS.2822 or ERR2221244.contigs.RAST.CDS.5491 or ERR2221244.contigs.RAST.CDS.2821 or ERR2221244.contigs.RAST.CDS.3410 or ERR2221244.contigs.RAST.CDS.2860 or ERR2221244.contigs.RAST.CDS.6227 or ERR2221244.contigs.RAST.CDS.5606 or ERR2221244.contigs.RAST.CDS.2394 or ERR2221244.contigs.RAST.CDS.5013 or ERR2221244.contigs.RAST.CDS.3791 or ERR2221244.contigs.RAST.CDS.612 or ERR2221244.contigs.RAST.CDS.829 | -
8-methyl-nonanoyl-ACPmalonyl-[acyl-carrier-protein] C-acyltransferase (decarboxylating) | 8-methyl-nonanoyl-ACP + H+ + Malonyl-[acyl-carrier protein] -> 10-methyl-3-oxo-undecanoyl-ACP + acyl carrier protein + CO2 | cytosol | 2.3.1.41 | ERR2221244.contigs.RAST.CDS.3917 and ERR2221244.contigs.RAST.CDS.3921 | -
10-methyl-3-oxo-undecanoyl-ACPNADP+ oxidoreductase | 10-methyl-3-oxo-undecanoyl-ACP + H+ + NADPH <-> 10-methyl-3-hydroxy-undecanoyl-ACP + NADP+ | cytosol | 1.1.1.100 | ERR2221244.contigs.RAST.CDS.4896 or ERR2221244.contigs.RAST.CDS.6237 or ERR2221244.contigs.RAST.CDS.4608 or ERR2221244.contigs.RAST.CDS.3231 or ERR2221244.contigs.RAST.CDS.6000 or ERR2221244.contigs.RAST.CDS.3404 or ERR2221244.contigs.RAST.CDS.2806 or ERR2221244.contigs.RAST.CDS.980 or ERR2221244.contigs.RAST.CDS.2828 or ERR2221244.contigs.RAST.CDS.2234 or ERR2221244.contigs.RAST.CDS.5606 or ERR2221244.contigs.RAST.CDS.2394 or ERR2221244.contigs.RAST.CDS.5013 or ERR2221244.contigs.RAST.CDS.3791 or ERR2221244.contigs.RAST.CDS.829 or ERR2221244.contigs.RAST.CDS.612 or ERR2221244.contigs.RAST.CDS.2821 or ERR2221244.contigs.RAST.CDS.3410 or ERR2221244.contigs.RAST.CDS.2860 or ERR2221244.contigs.RAST.CDS.6227 or ERR2221244.contigs.RAST.CDS.2867 or ERR2221244.contigs.RAST.CDS.4624 or ERR2221244.contigs.RAST.CDS.3919 or ERR2221244.contigs.RAST.CDS.2822 or ERR2221244.contigs.RAST.CDS.5491 or ERR2221244.contigs.RAST.CDS.5622 or ERR2221244.contigs.RAST.CDS.2840 or ERR2221244.contigs.RAST.CDS.4256 | -
beta-ketoacyl-ACP synthase | Acetyl-ACP + H+ + Malonyl-[acyl-carrier protein] -> acyl carrier protein + Acetoacetyl-ACP + CO2 | cytosol | 2.3.1.41 | ERR2221244.contigs.RAST.CDS.3917 and ERR2221244.contigs.RAST.CDS.3921 | -
3-oxoacyl-[acyl-carrier-protein] reductase (n-C4:0) | Acetoacetyl-ACP + H+ + NADPH <-> (3R)-3-Hydroxyacyl-[acyl-carrier protein] + NADP+ | cytosol | 1.1.1.100 | ERR2221244.contigs.RAST.CDS.3919 or ERR2221244.contigs.RAST.CDS.2822 or ERR2221244.contigs.RAST.CDS.5491 or ERR2221244.contigs.RAST.CDS.4624 or ERR2221244.contigs.RAST.CDS.2867 or ERR2221244.contigs.RAST.CDS.2840 or ERR2221244.contigs.RAST.CDS.5622 or ERR2221244.contigs.RAST.CDS.4256 or ERR2221244.contigs.RAST.CDS.3791 or ERR2221244.contigs.RAST.CDS.612 or ERR2221244.contigs.RAST.CDS.829 or ERR2221244.contigs.RAST.CDS.5606 or ERR2221244.contigs.RAST.CDS.2394 or ERR2221244.contigs.RAST.CDS.5013 or ERR2221244.contigs.RAST.CDS.3410 or ERR2221244.contigs.RAST.CDS.2860 or ERR2221244.contigs.RAST.CDS.6227 or ERR2221244.contigs.RAST.CDS.2821 or ERR2221244.contigs.RAST.CDS.2806 or ERR2221244.contigs.RAST.CDS.980 or ERR2221244.contigs.RAST.CDS.2234 or ERR2221244.contigs.RAST.CDS.2828 or ERR2221244.contigs.RAST.CDS.4896 or ERR2221244.contigs.RAST.CDS.6000 or ERR2221244.contigs.RAST.CDS.3231 or ERR2221244.contigs.RAST.CDS.3404 or ERR2221244.contigs.RAST.CDS.6237 or ERR2221244.contigs.RAST.CDS.4608 | -
enoyl-[acyl-carrier-protein] reductase (NADPH) (n-C10:0) | H+ + NADPH + trans-Dec-2-enoyl-[acyl-carrier protein] -> Decanoyl-ACP (n-C10:0ACP) + NADP+ | cytosol | 1.3.1.10 | ERR2221244.contigs.RAST.CDS.4815 or ERR2221244.contigs.RAST.CDS.2358 | -
10mtundec2eACP[c][e]:nad[c]P+ oxidoreductase (A-specific) | 10-methyl-trans-undec-2-enoyl-ACP + H+ + NADPH -> 10-methyl-undecanoyl-ACP + NADP+ | cytosol | 1.3.1.10 | ERR2221244.contigs.RAST.CDS.2358 or ERR2221244.contigs.RAST.CDS.4815 | -
10-methyl-trans-undec-2-enoyl-ACPNAD+ oxidoreductase (A-specific) | 10-methyl-trans-undec-2-enoyl-ACP + H+ + NADH -> 10-methyl-undecanoyl-ACP + NAD+ | cytosol | 1.3.1.9 | ERR2221244.contigs.RAST.CDS.1442 or ERR2221244.contigs.RAST.CDS.648 | -
enoyl-[acyl-carrier-protein] reductase (NADH) (n-C12:0) | H+ + NADH + trans-Dodec-2-enoyl-[acyl-carrier protein] -> Dodecanoyl-ACP (n-C12:0ACP) + NAD+ | cytosol | 1.3.1.9 | ERR2221244.contigs.RAST.CDS.648 or ERR2221244.contigs.RAST.CDS.1442 | -
enoyl-[acyl-carrier-protein] reductase (NADPH) (n-C12:0) | H+ + NADPH + trans-Dodec-2-enoyl-[acyl-carrier protein] -> Dodecanoyl-ACP (n-C12:0ACP) + NADP+ | cytosol | 1.3.1.10 | ERR2221244.contigs.RAST.CDS.2358 or ERR2221244.contigs.RAST.CDS.4815 | -
12mttritec2eACP[c][e]:nad[c]P+ oxidoreductase (A-specific) | 12-methyl-trans-tridec-2-enoyl-ACP + H+ + NADPH -> 12-methyl-tridecanoyl-ACP + NADP+ | cytosol | 1.3.1.10 | ERR2221244.contigs.RAST.CDS.4815 or ERR2221244.contigs.RAST.CDS.2358 | -
12-methyl-trans-tridec-2-enoyl-ACPNAD+ oxidoreductase (A-specific) | 12-methyl-trans-tridec-2-enoyl-ACP + H+ + NADH -> 12-methyl-tridecanoyl-ACP + NAD+ | cytosol | 1.3.1.9 | ERR2221244.contigs.RAST.CDS.648 or ERR2221244.contigs.RAST.CDS.1442 | -
enoyl-[acyl-carrier-protein] reductase (NADH) (n-C14:0) | H+ + NADH + trans-Tetradec-2-enoyl-[acyl-carrier protein] -> Myristoyl-ACP (n-C14:0ACP) + NAD+ | cytosol | 1.3.1.9 | ERR2221244.contigs.RAST.CDS.1442 or ERR2221244.contigs.RAST.CDS.648 | -
enoyl-[acyl-carrier-protein] reductase (NADPH) (n-C14:0) | H+ + NADPH + trans-Tetradec-2-enoyl-[acyl-carrier protein] -> Myristoyl-ACP (n-C14:0ACP) + NADP+ | cytosol | 1.3.1.10 | ERR2221244.contigs.RAST.CDS.4815 or ERR2221244.contigs.RAST.CDS.2358 | -
14mtpentdec2eACP[c][e]:nad[c]P+ oxidoreductase (A-specific) | 14-methyl-trans-pentadec-2-enoyl-ACP + H+ + NADPH -> 14-methyl-pentadecanoyl-ACP + NADP+ | cytosol | 1.3.1.10 | ERR2221244.contigs.RAST.CDS.4815 or ERR2221244.contigs.RAST.CDS.2358 | -
14-methyl-trans-pentadec-2-enoyl-ACPNAD+ oxidoreductase (A-specific) | 14-methyl-trans-pentadec-2-enoyl-ACP + H+ + NADH -> 14-methyl-pentadecanoyl-ACP + NAD+ | cytosol | 1.3.1.9 | ERR2221244.contigs.RAST.CDS.648 or ERR2221244.contigs.RAST.CDS.1442 | -
enoyl-[acyl-carrier-protein] reductase (NADH) (n-C16:0) | H+ + NADH + trans-Hexadec-2-enoyl-[acyl-carrier protein] -> NAD+ + Palmitoyl-ACP (n-C16:0ACP) | cytosol | 1.3.1.9 | ERR2221244.contigs.RAST.CDS.648 or ERR2221244.contigs.RAST.CDS.1442 | -
enoyl-[acyl-carrier-protein] reductase (NADPH) (n-C16:0) | H+ + NADPH + trans-Hexadec-2-enoyl-[acyl-carrier protein] -> NADP+ + Palmitoyl-ACP (n-C16:0ACP) | cytosol | 1.3.1.10 | ERR2221244.contigs.RAST.CDS.4815 or ERR2221244.contigs.RAST.CDS.2358 | -
enoyl-[acyl-carrier-protein] reductase (NADH) (n-C18:0) | H+ + NADH + trans-octadec-2-enoyl-[acyl-carrier protein] -> NAD+ + Octadecanoyl-ACP (n-C18:0ACP) | cytosol | 1.3.1.9 | ERR2221244.contigs.RAST.CDS.648 or ERR2221244.contigs.RAST.CDS.1442 | -
enoyl-[acyl-carrier-protein] reductase (NADPH) (n-C18:0) | H+ + NADPH + trans-octadec-2-enoyl-[acyl-carrier protein] -> NADP+ + Octadecanoyl-ACP (n-C18:0ACP) | cytosol | 1.3.1.10 | ERR2221244.contigs.RAST.CDS.4815 or ERR2221244.contigs.RAST.CDS.2358 | -
enoyl-[acyl-carrier-protein] reductase (NADH) (n-C4:0) | But-2-enoyl-[acyl-carrier protein] + H+ + NADH -> Butyryl-ACP (n-C4:0ACP) + NAD+ | cytosol | 1.3.1.9 | ERR2221244.contigs.RAST.CDS.648 or ERR2221244.contigs.RAST.CDS.1442 | -
enoyl-[acyl-carrier-protein] reductase (NADPH) (n-C4:0) | But-2-enoyl-[acyl-carrier protein] + H+ + NADPH -> Butyryl-ACP (n-C4:0ACP) + NADP+ | cytosol | 1.3.1.10 | ERR2221244.contigs.RAST.CDS.2358 or ERR2221244.contigs.RAST.CDS.4815 | -
4mtpent2eACP[c][e]:nad[c]P+ oxidoreductase (A-specific) | 4-methyl-trans-pent-2-enoyl-ACP + H+ + NADPH -> 4-methyl-pentanoyl-ACP + NADP+ | cytosol | 1.3.1.10 | ERR2221244.contigs.RAST.CDS.4815 or ERR2221244.contigs.RAST.CDS.2358 | -
4-methyl-trans-pent-2-enoyl-ACPNAD+ oxidoreductase (A-specific) | 4-methyl-trans-pent-2-enoyl-ACP + H+ + NADH -> 4-methyl-pentanoyl-ACP + NAD+ | cytosol | 1.3.1.9 | ERR2221244.contigs.RAST.CDS.1442 or ERR2221244.contigs.RAST.CDS.648 | -
enoyl-[acyl-carrier-protein] reductase (NADH) (n-C6:0) | H+ + NADH + trans-Hex-2-enoyl-[acyl-carrier protein] -> Hexanoyl-ACP (n-C6:0ACP) + NAD+ | cytosol | 1.3.1.9 | ERR2221244.contigs.RAST.CDS.1442 or ERR2221244.contigs.RAST.CDS.648 | -
enoyl-[acyl-carrier-protein] reductase (NADPH) (n-C6:0) | H+ + NADPH + trans-Hex-2-enoyl-[acyl-carrier protein] -> Hexanoyl-ACP (n-C6:0ACP) + NADP+ | cytosol | 1.3.1.10 | ERR2221244.contigs.RAST.CDS.2358 or ERR2221244.contigs.RAST.CDS.4815 | -
6mthept2eACP[c][e]:nad[c]P+ oxidoreductase (A-specific) | 6-methyl-trans-hept-2-enoyl-ACP + H+ + NADPH -> 6-methyl-heptanoyl-ACP + NADP+ | cytosol | 1.3.1.10 | ERR2221244.contigs.RAST.CDS.4815 or ERR2221244.contigs.RAST.CDS.2358 | -
6-methyl-trans-hept-2-enoyl-ACPNAD+ oxidoreductase (A-specific) | 6-methyl-trans-hept-2-enoyl-ACP + H+ + NADH -> 6-methyl-heptanoyl-ACP + NAD+ | cytosol | 1.3.1.9 | ERR2221244.contigs.RAST.CDS.648 or ERR2221244.contigs.RAST.CDS.1442 | -
enoyl-[acyl-carrier-protein] reductase (NADH) (n-C8:0) | H+ + NADH + trans-Oct-2-enoyl-[acyl-carrier protein] -> NAD+ + Octanoyl-ACP (n-C8:0ACP) | cytosol | 1.3.1.9 | ERR2221244.contigs.RAST.CDS.1442 or ERR2221244.contigs.RAST.CDS.648 | -
enoyl-[acyl-carrier-protein] reductase (NADPH) (n-C8:0) | H+ + NADPH + trans-Oct-2-enoyl-[acyl-carrier protein] -> NADP+ + Octanoyl-ACP (n-C8:0ACP) | cytosol | 1.3.1.10 | ERR2221244.contigs.RAST.CDS.4815 or ERR2221244.contigs.RAST.CDS.2358 | -
8mtnon2eACP[c][e]:nad[c]P+ oxidoreductase (A-specific) | 8-methyl-trans-non-2-enoyl-ACP + H+ + NADPH -> 8-methyl-nonanoyl-ACP + NADP+ | cytosol | 1.3.1.10 | ERR2221244.contigs.RAST.CDS.4815 or ERR2221244.contigs.RAST.CDS.2358 | -
8-methyl-trans-non-2-enoyl-ACPNAD+ oxidoreductase (A-specific) | 8-methyl-trans-non-2-enoyl-ACP + H+ + NADH -> 8-methyl-nonanoyl-ACP + NAD+ | cytosol | 1.3.1.9 | ERR2221244.contigs.RAST.CDS.1442 or ERR2221244.contigs.RAST.CDS.648 | -
3-hydroxyacyl-CoA dehydratase (3-hydroxyisobutyryl-CoA) | 2-Methylprop-2-enoyl-CoA + H2O -> (S)-3-Hydroxyisobutyryl-CoA | cytosol | 4.2.1.17 | ERR2221244.contigs.RAST.CDS.69 or ERR2221244.contigs.RAST.CDS.739 or ERR2221244.contigs.RAST.CDS.2308 or ERR2221244.contigs.RAST.CDS.4125 or ERR2221244.contigs.RAST.CDS.5034 or ERR2221244.contigs.RAST.CDS.5736 or ERR2221244.contigs.RAST.CDS.3330 or ERR2221244.contigs.RAST.CDS.1270 or ERR2221244.contigs.RAST.CDS.3313 or ERR2221244.contigs.RAST.CDS.3328 or ERR2221244.contigs.RAST.CDS.4768 or ERR2221244.contigs.RAST.CDS.1271 or ERR2221244.contigs.RAST.CDS.6236 or ERR2221244.contigs.RAST.CDS.4286 or ERR2221244.contigs.RAST.CDS.6251 or ERR2221244.contigs.RAST.CDS.3636 or ERR2221244.contigs.RAST.CDS.2323 or ERR2221244.contigs.RAST.CDS.6252 | -
2-Methylprop-2-enoyl-CoA (2-Methylbut-2-enoyl-CoA) | 2-methylcrotonoyl-CoA(4-) + H2O <-> (2S,3S)-3-hydroxy-2-methylbutanoyl-CoA(4-) | cytosol | 4.2.1.17 | ERR2221244.contigs.RAST.CDS.3313 or ERR2221244.contigs.RAST.CDS.1270 or ERR2221244.contigs.RAST.CDS.1271 or ERR2221244.contigs.RAST.CDS.4768 or ERR2221244.contigs.RAST.CDS.3328 or ERR2221244.contigs.RAST.CDS.6236 or ERR2221244.contigs.RAST.CDS.739 or ERR2221244.contigs.RAST.CDS.69 or ERR2221244.contigs.RAST.CDS.4125 or ERR2221244.contigs.RAST.CDS.2308 or ERR2221244.contigs.RAST.CDS.5736 or ERR2221244.contigs.RAST.CDS.5034 or ERR2221244.contigs.RAST.CDS.3330 or ERR2221244.contigs.RAST.CDS.2323 or ERR2221244.contigs.RAST.CDS.6252 or ERR2221244.contigs.RAST.CDS.4286 or ERR2221244.contigs.RAST.CDS.3636 or ERR2221244.contigs.RAST.CDS.6251 | -
3-hydroxyacyl-CoA dehydrogenase (2-Methylacetoacetyl-CoA) | (2S,3S)-3-hydroxy-2-methylbutanoyl-CoA(4-) + NAD+ <-> 2-methylacetoacetyl-CoA(4-) + H+ + NADH | cytosol | 1.1.1.35 | (ERR2221244.contigs.RAST.CDS.1265 or ERR2221244.contigs.RAST.CDS.5047 or ERR2221244.contigs.RAST.CDS.6239 or ERR2221244.contigs.RAST.CDS.3330 or ERR2221244.contigs.RAST.CDS.5975 or ERR2221244.contigs.RAST.CDS.6240 or ERR2221244.contigs.RAST.CDS.429 or ERR2221244.contigs.RAST.CDS.3328 or ERR2221244.contigs.RAST.CDS.4768) and unknown gene | -
Fatty-Acid- Coenzyme A Ligase (Tetradecanoate) | ATP + CoA + tetradecanoate (n-C14:0) -> AMP + Diphosphate + Tetradecanoyl-CoA (n-C14:0CoA) | cytosol | 6.2.1.3 | ERR2221244.contigs.RAST.CDS.4772 or ERR2221244.contigs.RAST.CDS.2313 or ERR2221244.contigs.RAST.CDS.2230 or ERR2221244.contigs.RAST.CDS.3234 or ERR2221244.contigs.RAST.CDS.2384 or ERR2221244.contigs.RAST.CDS.5001 or ERR2221244.contigs.RAST.CDS.625 or ERR2221244.contigs.RAST.CDS.5334 or ERR2221244.contigs.RAST.CDS.5017 or ERR2221244.contigs.RAST.CDS.3324 or ERR2221244.contigs.RAST.CDS.6142 or ERR2221244.contigs.RAST.CDS.6235 or ERR2221244.contigs.RAST.CDS.380 or ERR2221244.contigs.RAST.CDS.2651 or ERR2221244.contigs.RAST.CDS.2808 or ERR2221244.contigs.RAST.CDS.3405 or ERR2221244.contigs.RAST.CDS.740 or ERR2221244.contigs.RAST.CDS.5730 or ERR2221244.contigs.RAST.CDS.4450 | -
C160 Fatty Acid Activation | ATP + CoA + Hexadecanoate (n-C16:0) -> AMP + Palmitoyl-CoA (n-C16:0CoA) + Diphosphate | cytosol | 6.2.1.3 | ERR2221244.contigs.RAST.CDS.2230 or ERR2221244.contigs.RAST.CDS.3234 or ERR2221244.contigs.RAST.CDS.2313 or ERR2221244.contigs.RAST.CDS.4772 or ERR2221244.contigs.RAST.CDS.2384 or ERR2221244.contigs.RAST.CDS.5001 or ERR2221244.contigs.RAST.CDS.3324 or ERR2221244.contigs.RAST.CDS.625 or ERR2221244.contigs.RAST.CDS.5334 or ERR2221244.contigs.RAST.CDS.5017 or ERR2221244.contigs.RAST.CDS.3405 or ERR2221244.contigs.RAST.CDS.2808 or ERR2221244.contigs.RAST.CDS.2651 or ERR2221244.contigs.RAST.CDS.6235 or ERR2221244.contigs.RAST.CDS.6142 or ERR2221244.contigs.RAST.CDS.380 or ERR2221244.contigs.RAST.CDS.4450 or ERR2221244.contigs.RAST.CDS.5730 or ERR2221244.contigs.RAST.CDS.740 | -
Fatty-Acid- Coenzyme A Ligase (Hexadecenoate) | ATP + CoA + Hexadecenoate (n-C16:1) <-> AMP + Hexadecenoyl-CoA (n-C16:1CoA) + Diphosphate | cytosol | - | ERR2221244.contigs.RAST.CDS.5001 or ERR2221244.contigs.RAST.CDS.4772 or ERR2221244.contigs.RAST.CDS.2313 or ERR2221244.contigs.RAST.CDS.3234 or ERR2221244.contigs.RAST.CDS.2230 or ERR2221244.contigs.RAST.CDS.2384 or ERR2221244.contigs.RAST.CDS.740 or ERR2221244.contigs.RAST.CDS.5730 or ERR2221244.contigs.RAST.CDS.4450 or ERR2221244.contigs.RAST.CDS.625 or ERR2221244.contigs.RAST.CDS.5017 or ERR2221244.contigs.RAST.CDS.5334 or ERR2221244.contigs.RAST.CDS.3324 or ERR2221244.contigs.RAST.CDS.6142 or ERR2221244.contigs.RAST.CDS.6235 or ERR2221244.contigs.RAST.CDS.380 or ERR2221244.contigs.RAST.CDS.2651 or ERR2221244.contigs.RAST.CDS.2808 or ERR2221244.contigs.RAST.CDS.3405 | -
C180 Fatty Acid Activation | ATP + CoA + octadecanoate (n-C18:0) -> AMP + Diphosphate + Stearoyl-CoA (n-C18:0CoA) | cytosol | 6.2.1.3 | ERR2221244.contigs.RAST.CDS.740 or ERR2221244.contigs.RAST.CDS.5730 or ERR2221244.contigs.RAST.CDS.4450 or ERR2221244.contigs.RAST.CDS.625 or ERR2221244.contigs.RAST.CDS.5334 or ERR2221244.contigs.RAST.CDS.5017 or ERR2221244.contigs.RAST.CDS.3324 or ERR2221244.contigs.RAST.CDS.6235 or ERR2221244.contigs.RAST.CDS.6142 or ERR2221244.contigs.RAST.CDS.380 or ERR2221244.contigs.RAST.CDS.2651 or ERR2221244.contigs.RAST.CDS.2808 or ERR2221244.contigs.RAST.CDS.3405 or ERR2221244.contigs.RAST.CDS.5001 or ERR2221244.contigs.RAST.CDS.4772 or ERR2221244.contigs.RAST.CDS.2313 or ERR2221244.contigs.RAST.CDS.2230 or ERR2221244.contigs.RAST.CDS.3234 or ERR2221244.contigs.RAST.CDS.2384 | -
C181 Fatty Acid Activation | ATP + CoA + octadecenoate (n-C18:1) -> AMP + Octadecenoyl-CoA (n-C18:1CoA) + Diphosphate | cytosol | 6.2.1.3 | ERR2221244.contigs.RAST.CDS.740 or ERR2221244.contigs.RAST.CDS.5730 or ERR2221244.contigs.RAST.CDS.4450 or ERR2221244.contigs.RAST.CDS.6235 or ERR2221244.contigs.RAST.CDS.6142 or ERR2221244.contigs.RAST.CDS.380 or ERR2221244.contigs.RAST.CDS.2651 or ERR2221244.contigs.RAST.CDS.2808 or ERR2221244.contigs.RAST.CDS.3405 or ERR2221244.contigs.RAST.CDS.5017 or ERR2221244.contigs.RAST.CDS.625 or ERR2221244.contigs.RAST.CDS.5334 or ERR2221244.contigs.RAST.CDS.3324 or ERR2221244.contigs.RAST.CDS.5001 or ERR2221244.contigs.RAST.CDS.2384 or ERR2221244.contigs.RAST.CDS.4772 or ERR2221244.contigs.RAST.CDS.2313 or ERR2221244.contigs.RAST.CDS.2230 or ERR2221244.contigs.RAST.CDS.3234 | -
fatty-acid--CoA ligase (ANTEISO15) | ATP + CoA + Fatty acid (Anteiso-C15:0) <-> fa4coa,Anteiso-C15:0 CoA Anteisopentadecanoyl-CoA + AMP + Diphosphate | cytosol | 6.2.1.3 | ERR2221244.contigs.RAST.CDS.5017 or ERR2221244.contigs.RAST.CDS.5334 or ERR2221244.contigs.RAST.CDS.625 or ERR2221244.contigs.RAST.CDS.3324 or ERR2221244.contigs.RAST.CDS.380 or ERR2221244.contigs.RAST.CDS.6235 or ERR2221244.contigs.RAST.CDS.6142 or ERR2221244.contigs.RAST.CDS.2651 or ERR2221244.contigs.RAST.CDS.2808 or ERR2221244.contigs.RAST.CDS.3405 or ERR2221244.contigs.RAST.CDS.740 or ERR2221244.contigs.RAST.CDS.5730 or ERR2221244.contigs.RAST.CDS.4450 or ERR2221244.contigs.RAST.CDS.4772 or ERR2221244.contigs.RAST.CDS.2313 or ERR2221244.contigs.RAST.CDS.2230 or ERR2221244.contigs.RAST.CDS.3234 or ERR2221244.contigs.RAST.CDS.2384 or ERR2221244.contigs.RAST.CDS.5001 | -
fatty-acid--CoA ligase (ANTEISO17) | ATP + CoA + Fatty acid (Anteiso-C17:0) <-> fa12coa,Anteiso-C17:0 CoA Anteisoheptadecanoyl-CoA + AMP + Diphosphate | cytosol | 6.2.1.3 | ERR2221244.contigs.RAST.CDS.2651 or ERR2221244.contigs.RAST.CDS.6235 or ERR2221244.contigs.RAST.CDS.6142 or ERR2221244.contigs.RAST.CDS.380 or ERR2221244.contigs.RAST.CDS.3405 or ERR2221244.contigs.RAST.CDS.2808 or ERR2221244.contigs.RAST.CDS.625 or ERR2221244.contigs.RAST.CDS.5017 or ERR2221244.contigs.RAST.CDS.5334 or ERR2221244.contigs.RAST.CDS.3324 or ERR2221244.contigs.RAST.CDS.740 or ERR2221244.contigs.RAST.CDS.4450 or ERR2221244.contigs.RAST.CDS.5730 or ERR2221244.contigs.RAST.CDS.2384 or ERR2221244.contigs.RAST.CDS.2313 or ERR2221244.contigs.RAST.CDS.4772 or ERR2221244.contigs.RAST.CDS.3234 or ERR2221244.contigs.RAST.CDS.2230 or ERR2221244.contigs.RAST.CDS.5001 | -
fatty-acid--CoA ligase (ISO14) | ATP + CoA + Fatty acid (Iso-C14:0) <-> AMP + fa1coa,Iso-C14:0 CoA Isotetradecanoyl-CoA + Diphosphate | cytosol | 6.2.1.3 | ERR2221244.contigs.RAST.CDS.3405 or ERR2221244.contigs.RAST.CDS.2808 or ERR2221244.contigs.RAST.CDS.2651 or ERR2221244.contigs.RAST.CDS.6235 or ERR2221244.contigs.RAST.CDS.380 or ERR2221244.contigs.RAST.CDS.6142 or ERR2221244.contigs.RAST.CDS.3324 or ERR2221244.contigs.RAST.CDS.5017 or ERR2221244.contigs.RAST.CDS.625 or ERR2221244.contigs.RAST.CDS.5334 or ERR2221244.contigs.RAST.CDS.4450 or ERR2221244.contigs.RAST.CDS.5730 or ERR2221244.contigs.RAST.CDS.740 or ERR2221244.contigs.RAST.CDS.2384 or ERR2221244.contigs.RAST.CDS.3234 or ERR2221244.contigs.RAST.CDS.2230 or ERR2221244.contigs.RAST.CDS.2313 or ERR2221244.contigs.RAST.CDS.4772 or ERR2221244.contigs.RAST.CDS.5001 | -
fatty-acid--CoA ligase (ISO15) | ATP + CoA + Fatty acid (Iso-C15:0) <-> AMP + fa3coa,Iso-C15:0 CoA Isopentadecanoyl-CoA + Diphosphate | cytosol | 6.2.1.3 | ERR2221244.contigs.RAST.CDS.5730 or ERR2221244.contigs.RAST.CDS.4450 or ERR2221244.contigs.RAST.CDS.740 or ERR2221244.contigs.RAST.CDS.3324 or ERR2221244.contigs.RAST.CDS.625 or ERR2221244.contigs.RAST.CDS.5017 or ERR2221244.contigs.RAST.CDS.5334 or ERR2221244.contigs.RAST.CDS.2808 or ERR2221244.contigs.RAST.CDS.3405 or ERR2221244.contigs.RAST.CDS.6235 or ERR2221244.contigs.RAST.CDS.380 or ERR2221244.contigs.RAST.CDS.6142 or ERR2221244.contigs.RAST.CDS.2651 or ERR2221244.contigs.RAST.CDS.5001 or ERR2221244.contigs.RAST.CDS.3234 or ERR2221244.contigs.RAST.CDS.2230 or ERR2221244.contigs.RAST.CDS.4772 or ERR2221244.contigs.RAST.CDS.2313 or ERR2221244.contigs.RAST.CDS.2384 | -
fatty-acid--CoA ligase (ISO16) | ATP + CoA + Fatty acid (iso-C16:0) <-> AMP + fa6coa,Iso-C16:0 CoA Isohexadecanoyl-CoA + Diphosphate | cytosol | 6.2.1.3 | ERR2221244.contigs.RAST.CDS.5001 or ERR2221244.contigs.RAST.CDS.4772 or ERR2221244.contigs.RAST.CDS.2313 or ERR2221244.contigs.RAST.CDS.3234 or ERR2221244.contigs.RAST.CDS.2230 or ERR2221244.contigs.RAST.CDS.2384 or ERR2221244.contigs.RAST.CDS.740 or ERR2221244.contigs.RAST.CDS.5730 or ERR2221244.contigs.RAST.CDS.4450 or ERR2221244.contigs.RAST.CDS.5017 or ERR2221244.contigs.RAST.CDS.625 or ERR2221244.contigs.RAST.CDS.5334 or ERR2221244.contigs.RAST.CDS.3324 or ERR2221244.contigs.RAST.CDS.6235 or ERR2221244.contigs.RAST.CDS.6142 or ERR2221244.contigs.RAST.CDS.380 or ERR2221244.contigs.RAST.CDS.2651 or ERR2221244.contigs.RAST.CDS.2808 or ERR2221244.contigs.RAST.CDS.3405 | -
fatty-acid--CoA ligase (ISO17) | ATP + CoA + Fatty acid (Iso-C17:0) <-> AMP + fa11coa, Iso-C17:0 CoA Isoheptadecanoyl-CoA + Diphosphate | cytosol | 6.2.1.3 | ERR2221244.contigs.RAST.CDS.2230 or ERR2221244.contigs.RAST.CDS.3234 or ERR2221244.contigs.RAST.CDS.2313 or ERR2221244.contigs.RAST.CDS.4772 or ERR2221244.contigs.RAST.CDS.2384 or ERR2221244.contigs.RAST.CDS.5001 or ERR2221244.contigs.RAST.CDS.3324 or ERR2221244.contigs.RAST.CDS.625 or ERR2221244.contigs.RAST.CDS.5017 or ERR2221244.contigs.RAST.CDS.5334 or ERR2221244.contigs.RAST.CDS.3405 or ERR2221244.contigs.RAST.CDS.2808 or ERR2221244.contigs.RAST.CDS.2651 or ERR2221244.contigs.RAST.CDS.6235 or ERR2221244.contigs.RAST.CDS.380 or ERR2221244.contigs.RAST.CDS.6142 or ERR2221244.contigs.RAST.CDS.4450 or ERR2221244.contigs.RAST.CDS.5730 or ERR2221244.contigs.RAST.CDS.740 | -
fatty-acid-CoA ligase (isovalerate) | ATP + CoA + Isovalerate, 3-Methylbutanoate -> AMP + Isovaleryl-CoA + Diphosphate | cytosol | 6.2.1.3 | - | -
3-hydroxyacyl-CoA dehydrogenase (acetoacetyl-CoA) | Acetoacetyl-CoA + H+ + NADH <-> (S)-3-hydroxybutanoyl-CoA(4-) + NAD+ | cytosol | 1.1.1.35 | (ERR2221244.contigs.RAST.CDS.5975 or ERR2221244.contigs.RAST.CDS.429 or ERR2221244.contigs.RAST.CDS.6240 or ERR2221244.contigs.RAST.CDS.4768 or ERR2221244.contigs.RAST.CDS.3328 or ERR2221244.contigs.RAST.CDS.5047 or ERR2221244.contigs.RAST.CDS.1265 or ERR2221244.contigs.RAST.CDS.6239 or ERR2221244.contigs.RAST.CDS.3330) and unknown gene | -
3-hydroxyacyl-CoA dehydratase (3-hydroxybutanoyl-CoA) | (S)-3-hydroxybutanoyl-CoA(4-) <-> crotonoyl-CoA(4-) + H2O | cytosol | 4.2.1.17 | ERR2221244.contigs.RAST.CDS.6251 or ERR2221244.contigs.RAST.CDS.3636 or ERR2221244.contigs.RAST.CDS.4286 or ERR2221244.contigs.RAST.CDS.6252 or ERR2221244.contigs.RAST.CDS.2323 or ERR2221244.contigs.RAST.CDS.5736 or ERR2221244.contigs.RAST.CDS.5034 or ERR2221244.contigs.RAST.CDS.3330 or ERR2221244.contigs.RAST.CDS.739 or ERR2221244.contigs.RAST.CDS.69 or ERR2221244.contigs.RAST.CDS.4125 or ERR2221244.contigs.RAST.CDS.2308 or ERR2221244.contigs.RAST.CDS.1271 or ERR2221244.contigs.RAST.CDS.4768 or ERR2221244.contigs.RAST.CDS.3328 or ERR2221244.contigs.RAST.CDS.6236 or ERR2221244.contigs.RAST.CDS.3313 or ERR2221244.contigs.RAST.CDS.1270 | -
3-hydroxyacyl-CoA dehydrogenase (3-oxohexanoyl-CoA) | 3-Oxohexanoyl-CoA + H+ + NADH <-> (S)-3-Hydroxyhexanoyl-CoA + NAD+ | cytosol | 1.1.1.35 | (ERR2221244.contigs.RAST.CDS.5975 or ERR2221244.contigs.RAST.CDS.429 or ERR2221244.contigs.RAST.CDS.6240 or ERR2221244.contigs.RAST.CDS.4768 or ERR2221244.contigs.RAST.CDS.3328 or ERR2221244.contigs.RAST.CDS.5047 or ERR2221244.contigs.RAST.CDS.1265 or ERR2221244.contigs.RAST.CDS.6239 or ERR2221244.contigs.RAST.CDS.3330) and unknown gene | -
3-hydroxyacyl-CoA dehydrogenase (3-oxooctanoyl-CoA) | 3-Oxooctanoyl-CoA + H+ + NADH <-> (S)-3-Hydroxyoctanoyl-CoA + NAD+ | cytosol | 1.1.1.35 | unknown gene and (ERR2221244.contigs.RAST.CDS.5047 or ERR2221244.contigs.RAST.CDS.1265 or ERR2221244.contigs.RAST.CDS.6239 or ERR2221244.contigs.RAST.CDS.3330 or ERR2221244.contigs.RAST.CDS.5975 or ERR2221244.contigs.RAST.CDS.429 or ERR2221244.contigs.RAST.CDS.6240 or ERR2221244.contigs.RAST.CDS.4768 or ERR2221244.contigs.RAST.CDS.3328) | -
3-hydroxyacyl-CoA dehydratase (3-hydroxyoctanoyl-CoA) | (S)-3-Hydroxyoctanoyl-CoA <-> H2O + trans-Oct-2-enoyl-CoA | cytosol | 4.2.1.17 | ERR2221244.contigs.RAST.CDS.3636 or ERR2221244.contigs.RAST.CDS.6251 or ERR2221244.contigs.RAST.CDS.4286 or ERR2221244.contigs.RAST.CDS.6252 or ERR2221244.contigs.RAST.CDS.2323 or ERR2221244.contigs.RAST.CDS.5034 or ERR2221244.contigs.RAST.CDS.5736 or ERR2221244.contigs.RAST.CDS.3330 or ERR2221244.contigs.RAST.CDS.69 or ERR2221244.contigs.RAST.CDS.739 or ERR2221244.contigs.RAST.CDS.2308 or ERR2221244.contigs.RAST.CDS.4125 or ERR2221244.contigs.RAST.CDS.3328 or ERR2221244.contigs.RAST.CDS.1271 or ERR2221244.contigs.RAST.CDS.4768 or ERR2221244.contigs.RAST.CDS.6236 or ERR2221244.contigs.RAST.CDS.1270 or ERR2221244.contigs.RAST.CDS.3313 | -
acyl-CoA dehydrogenase (octanoyl-CoA), reversed | H+ + NADH + trans-Oct-2-enoyl-CoA -> NAD+ + Octanoyl-CoA (n-C8:0CoA) | cytosol | 1.3.8.7, 1.3.8.8 | ERR2221244.contigs.RAST.CDS.4058 or ERR2221244.contigs.RAST.CDS.4507 | -
3-hydroxyacyl-CoA dehydrogenase (3-oxodecanoyl-CoA) | 3-Oxodecanoyl-CoA + H+ + NADH <-> (S)-3-Hydroxydecanoyl-CoA + NAD+ | cytosol | 1.1.1.35 | (ERR2221244.contigs.RAST.CDS.6240 or ERR2221244.contigs.RAST.CDS.429 or ERR2221244.contigs.RAST.CDS.3328 or ERR2221244.contigs.RAST.CDS.4768 or ERR2221244.contigs.RAST.CDS.5975 or ERR2221244.contigs.RAST.CDS.3330 or ERR2221244.contigs.RAST.CDS.1265 or ERR2221244.contigs.RAST.CDS.5047 or ERR2221244.contigs.RAST.CDS.6239) and unknown gene | -
3-hydroxyacyl-CoA dehydratase (3-hydroxydecanoyl-CoA) | (S)-3-Hydroxydecanoyl-CoA <-> trans-Dec-2-enoyl-CoA + H2O | cytosol | 4.2.1.17 | ERR2221244.contigs.RAST.CDS.3636 or ERR2221244.contigs.RAST.CDS.6251 or ERR2221244.contigs.RAST.CDS.4286 or ERR2221244.contigs.RAST.CDS.6252 or ERR2221244.contigs.RAST.CDS.2323 or ERR2221244.contigs.RAST.CDS.3330 or ERR2221244.contigs.RAST.CDS.5034 or ERR2221244.contigs.RAST.CDS.5736 or ERR2221244.contigs.RAST.CDS.2308 or ERR2221244.contigs.RAST.CDS.4125 or ERR2221244.contigs.RAST.CDS.69 or ERR2221244.contigs.RAST.CDS.739 or ERR2221244.contigs.RAST.CDS.6236 or ERR2221244.contigs.RAST.CDS.3328 or ERR2221244.contigs.RAST.CDS.1271 or ERR2221244.contigs.RAST.CDS.4768 or ERR2221244.contigs.RAST.CDS.3313 or ERR2221244.contigs.RAST.CDS.1270 | -
acyl-CoA dehydrogenase (decanoyl-CoA), reversed | trans-Dec-2-enoyl-CoA + H+ + NADH -> Decanoyl-CoA (n-C10:0CoA) + NAD+ | cytosol | 1.3.8.7, 1.3.8.8 | ERR2221244.contigs.RAST.CDS.4058 or ERR2221244.contigs.RAST.CDS.4507 | -
3-hydroxyacyl-CoA dehydrogenase (3-oxododecanoyl-CoA) | 3-Oxododecanoyl-CoA + H+ + NADH <-> (S)-3-Hydroxydodecanoyl-CoA + NAD+ | cytosol | 1.1.1.35 | unknown gene and (ERR2221244.contigs.RAST.CDS.5975 or ERR2221244.contigs.RAST.CDS.6240 or ERR2221244.contigs.RAST.CDS.429 or ERR2221244.contigs.RAST.CDS.3328 or ERR2221244.contigs.RAST.CDS.4768 or ERR2221244.contigs.RAST.CDS.1265 or ERR2221244.contigs.RAST.CDS.5047 or ERR2221244.contigs.RAST.CDS.6239 or ERR2221244.contigs.RAST.CDS.3330) | -
3-hydroxyacyl-CoA dehydratase (3-hydroxydodecanoyl-CoA) | (S)-3-Hydroxydodecanoyl-CoA <-> trans-Dodec-2-enoyl-CoA + H2O | cytosol | 4.2.1.17 | ERR2221244.contigs.RAST.CDS.4125 or ERR2221244.contigs.RAST.CDS.2308 or ERR2221244.contigs.RAST.CDS.739 or ERR2221244.contigs.RAST.CDS.69 or ERR2221244.contigs.RAST.CDS.3330 or ERR2221244.contigs.RAST.CDS.5736 or ERR2221244.contigs.RAST.CDS.5034 or ERR2221244.contigs.RAST.CDS.3313 or ERR2221244.contigs.RAST.CDS.1270 or ERR2221244.contigs.RAST.CDS.6236 or ERR2221244.contigs.RAST.CDS.1271 or ERR2221244.contigs.RAST.CDS.4768 or ERR2221244.contigs.RAST.CDS.3328 or ERR2221244.contigs.RAST.CDS.4286 or ERR2221244.contigs.RAST.CDS.6251 or ERR2221244.contigs.RAST.CDS.3636 or ERR2221244.contigs.RAST.CDS.2323 or ERR2221244.contigs.RAST.CDS.6252 | -
acyl-CoA dehydrogenase (dodecanoyl-CoA), reversed | trans-Dodec-2-enoyl-CoA + H+ + NADH -> Dodecanoyl-CoA (n-C12:0CoA) + NAD+ | cytosol | 1.3.8.7, 1.3.8.8 | ERR2221244.contigs.RAST.CDS.4058 or ERR2221244.contigs.RAST.CDS.4507 | -
3-hydroxyacyl-CoA dehydrogenase (3-oxotetradecanoyl-CoA) | 3-Oxotetradecanoyl-CoA + H+ + NADH <-> (S)-3-Hydroxytetradecanoyl-CoA + NAD+ | cytosol | 1.1.1.35 | (ERR2221244.contigs.RAST.CDS.6239 or ERR2221244.contigs.RAST.CDS.1265 or ERR2221244.contigs.RAST.CDS.5047 or ERR2221244.contigs.RAST.CDS.3330 or ERR2221244.contigs.RAST.CDS.5975 or ERR2221244.contigs.RAST.CDS.3328 or ERR2221244.contigs.RAST.CDS.4768 or ERR2221244.contigs.RAST.CDS.6240 or ERR2221244.contigs.RAST.CDS.429) and unknown gene | -
3-hydroxyacyl-CoA dehydratase (3-hydroxytetradecanoyl-CoA) | (S)-3-Hydroxytetradecanoyl-CoA <-> H2O + trans-Tetradec-2-enoyl-CoA | cytosol | 4.2.1.17 | ERR2221244.contigs.RAST.CDS.4286 or ERR2221244.contigs.RAST.CDS.6251 or ERR2221244.contigs.RAST.CDS.3636 or ERR2221244.contigs.RAST.CDS.2323 or ERR2221244.contigs.RAST.CDS.6252 or ERR2221244.contigs.RAST.CDS.4125 or ERR2221244.contigs.RAST.CDS.2308 or ERR2221244.contigs.RAST.CDS.739 or ERR2221244.contigs.RAST.CDS.69 or ERR2221244.contigs.RAST.CDS.3330 or ERR2221244.contigs.RAST.CDS.5736 or ERR2221244.contigs.RAST.CDS.5034 or ERR2221244.contigs.RAST.CDS.1270 or ERR2221244.contigs.RAST.CDS.3313 or ERR2221244.contigs.RAST.CDS.6236 or ERR2221244.contigs.RAST.CDS.4768 or ERR2221244.contigs.RAST.CDS.1271 or ERR2221244.contigs.RAST.CDS.3328 | -
acyl-CoA dehydrogenase (tetradecanoyl-CoA), reversed | H+ + NADH + trans-Tetradec-2-enoyl-CoA -> NAD+ + Tetradecanoyl-CoA (n-C14:0CoA) | cytosol | 1.3.8.7, 1.3.8.8 | ERR2221244.contigs.RAST.CDS.4058 or ERR2221244.contigs.RAST.CDS.4507 | -
3-hydroxyacyl-CoA dehydrogenase (3-oxohexadecanoyl-CoA) | 3-oxopalmitoyl-CoA(4-) + H+ + NADH <-> (S)-3-Hydroxyhexadecanoyl-CoA + NAD+ | cytosol | 1.1.1.35 | (ERR2221244.contigs.RAST.CDS.429 or ERR2221244.contigs.RAST.CDS.6240 or ERR2221244.contigs.RAST.CDS.4768 or ERR2221244.contigs.RAST.CDS.3328 or ERR2221244.contigs.RAST.CDS.5975 or ERR2221244.contigs.RAST.CDS.3330 or ERR2221244.contigs.RAST.CDS.5047 or ERR2221244.contigs.RAST.CDS.1265 or ERR2221244.contigs.RAST.CDS.6239) and unknown gene | -
3-hydroxyacyl-CoA dehydratase (3-hydroxyhexadecanoyl-CoA) | (S)-3-Hydroxyhexadecanoyl-CoA <-> H2O + trans-Hexadec-2-enoyl-CoA | cytosol | 4.2.1.17 | ERR2221244.contigs.RAST.CDS.6236 or ERR2221244.contigs.RAST.CDS.1271 or ERR2221244.contigs.RAST.CDS.4768 or ERR2221244.contigs.RAST.CDS.3328 or ERR2221244.contigs.RAST.CDS.1270 or ERR2221244.contigs.RAST.CDS.3313 or ERR2221244.contigs.RAST.CDS.3330 or ERR2221244.contigs.RAST.CDS.5736 or ERR2221244.contigs.RAST.CDS.5034 or ERR2221244.contigs.RAST.CDS.4125 or ERR2221244.contigs.RAST.CDS.2308 or ERR2221244.contigs.RAST.CDS.739 or ERR2221244.contigs.RAST.CDS.69 or ERR2221244.contigs.RAST.CDS.6252 or ERR2221244.contigs.RAST.CDS.2323 or ERR2221244.contigs.RAST.CDS.6251 or ERR2221244.contigs.RAST.CDS.3636 or ERR2221244.contigs.RAST.CDS.4286 | -
acyl-CoA dehydrogenase (hexadecanoyl-CoA), irreversible | H+ + trans-Hexadec-2-enoyl-CoA + NADH -> NAD+ + Palmitoyl-CoA (n-C16:0CoA) | cytosol | 1.3.8.7, 1.3.8.8 | ERR2221244.contigs.RAST.CDS.4058 or ERR2221244.contigs.RAST.CDS.4507 | -
3-hydroxyadipyl-CoA dehydrogenase (NADH) | (3S)-3-Hydroxyadipyl-CoA + NAD+ -> H+ + NADH + 3-Oxoadipyl-CoA | cytosol | 1.1.1.35 | unknown gene and (ERR2221244.contigs.RAST.CDS.3330 or ERR2221244.contigs.RAST.CDS.1265 or ERR2221244.contigs.RAST.CDS.5047 or ERR2221244.contigs.RAST.CDS.6239 or ERR2221244.contigs.RAST.CDS.6240 or ERR2221244.contigs.RAST.CDS.429 or ERR2221244.contigs.RAST.CDS.3328 or ERR2221244.contigs.RAST.CDS.4768 or ERR2221244.contigs.RAST.CDS.5975) | -

Subsystem: Fatty acid synthesis